Pathway: FoxO signaling pathway - Lonchura striata (white-rumped munia)
KEGG pathway lsr04068
Organism: Lonchura striata (white-rumped munia) (Eukaryotes > Animals > Birds > Passeriformes)
Genes are placed on KEGG's reference pathway by orthology. The organism may not use every step.
Class: Environmental Information Processing > Signal transduction

[Interactions and regulation (reference wiring, genes placed by orthology)]
* TGFB1/TGFB2/TGFB3 activates TGFBR1/TGFBR2/110468281 [TGFBR2].
* TGFBR1/TGFBR2/110468281 [TGFBR2] activates SMAD3.
* ADP activates STK11.
* STK11 activates PRKAA2 group (PRKAA2, PRKAA1, PRKAB2, PRKAB1, PRKAG3, PRKAG1, PRKAG2) and FOXO1 group (FOXO1, FOXO3, FOXO4, FOXO6) by phosphorylation.
* PRKAA2 group activates FOXO1 group by phosphorylation.
* AMP activates STK11.
* 110476847 [SMAD4]/110484326 [SMAD4] activates SMAD3.
* MAPK8/MAPK10/MAPK9 activates FOXO1 group by phosphorylation.
* STK4 activates FOXO1 group by phosphorylation.
* NLK inhibits FOXO1 group by phosphorylation.
* IGF1 activates IGF1R.
* IGF1R activates IRS1/IRS2/IRS4.
* IRS1/IRS2/IRS4 activates PIK3CD group (PIK3CD, PIK3CA, PIK3CB, PIK3R3, PIK3R1, PIK3R2).
* PIK3CD group activates Phosphatidylinositol-3,4,5-trisphosphate.
* Phosphatidylinositol-3,4,5-trisphosphate activates PDPK1.
* PDPK1 activates CHUK/IKBKB, AKT1/AKT3 and SGK1/SGK2/SGK3 by phosphorylation.
* SGK1/SGK2/SGK3 inhibits FOXO1 group by phosphorylation.
* AKT1/AKT3 activates CHUK/IKBKB by phosphorylation.
* AKT1/AKT3 inhibits FOXO1 group by phosphorylation.
* CHUK/IKBKB inhibits FOXO1 group by phosphorylation.
* CHUK/IKBKB inhibits PTEN.
* PTEN inhibits Phosphatidylinositol-3,4,5-trisphosphate by dephosphorylation.
* INS activates INSR.
* INSR activates IRS1/IRS2/IRS4.
* SETD7 inhibits FOXO1 group by methylation.
* L-Glutamate activates GRM1.
* GRM1 binds HOMER1/HOMER2/HOMER3 and AGAP2.
* HOMER1/HOMER2/HOMER3 indirectly activates PIK3CD group.
* AGAP2 indirectly activates PIK3CD group.
* IL6 indirectly activates STAT3.
* STAT3 activates FOXO1 group.
* IL10 indirectly activates STAT3.
* CSNK1E activates FOXO1 group by phosphorylation.
* MAPK13 group (MAPK13, MAPK14, MAPK11, MAPK12) activates FOXO1 group by phosphorylation.
* CDK2 inhibits FOXO1 group by phosphorylation.
* USP7 inhibits FOXO1 group.
* FOXO1 group induces expression of CCNB2/CCNB3, CCND1/CCND2, CCNG2, CDKN1A, CDKN1B, RBL2, PLK1 group (PLK1, PLK2, PLK3, PLK4), GADD45G/GADD45A/GADD45B, FASLG, BCL2L11, TNFSF10, BCL6, BNIP3/110468706 [BNIP3], ATG12, GABARAPL2/GABARAPL1/GABARAP, CAT, SOD2, ATM, PCK1, G6PC1/G6PC2/G6PC3, IL7R, KLF2, S1PR1/S1PR4, RAG1/RAG2 and FBXO32/FBXO25.
* EGF activates EGFR.
* EGFR activates GRB2.
* GRB2 activates SOS2/SOS1.
* SOS2/SOS1 activates HRAS/KRAS/NRAS.
* HRAS/KRAS/NRAS activates BRAF/RAF1.
* BRAF/RAF1 activates MAP2K1/MAP2K2 by phosphorylation.
* MAP2K1/MAP2K2 activates MAPK1 by phosphorylation.
* MAPK1 inhibits FOXO1 group by phosphorylation.

[Genes]
* TGFB1 (110482796): transforming growth factor beta-1 proprotein-like [K13375]
* TGFB2 (110479104): transforming growth factor beta-2 proprotein [K13376]
* TGFB3 (110477235): transforming growth factor beta-3 proprotein [K13377]
* TGFBR1 (110483463): TGF-beta receptor type-1 [K04674; EC 2.7.11.30]
* TGFBR2 (110468201): TGF-beta receptor type-2 [K04388; EC 2.7.11.30]
* 110468281: TGF-beta receptor type-2 [K04388; EC 2.7.11.30]
* 110476847: mothers against decapentaplegic homolog 4 [K04501]
* 110484326: mothers against decapentaplegic homolog 4 [K04501]
* SMAD3 (110483002): mothers against decapentaplegic homolog 3 [K23605]
* STK11 (110479120): serine/threonine-protein kinase STK11 [K07298; EC 2.7.11.1]
* PRKAA2 (110476829): 5'-AMP-activated protein kinase catalytic subunit alpha-2 isoform X1 [K07198; EC 2.7.11.31]
* PRKAA1 (110482315): 5'-AMP-activated protein kinase catalytic subunit alpha-1 [K07198; EC 2.7.11.31]
* PRKAB2 (110478962): 5'-AMP-activated protein kinase subunit beta-2 isoform X1 [K07199]
* PRKAB1 (110481337): 5'-AMP-activated protein kinase subunit beta-1 isoform X1 [K07199]
* PRKAG3 (110468381): 5'-AMP-activated protein kinase subunit gamma-3 [K07200]
* PRKAG1 (110480401): 5'-AMP-activated protein kinase subunit gamma-1 isoform X1 [K07200]
* PRKAG2 (110484536): 5'-AMP-activated protein kinase subunit gamma-2 isoform X1 [K07200]
* NLK (110471960): serine/threonine-protein kinase NLK isoform X1 [K04468; EC 2.7.11.24]
* SKP2 (110482530): S-phase kinase-associated protein 2 [K03875]
* MDM2 (110477995): E3 ubiquitin-protein ligase Mdm2 isoform X1 [K06643; EC 2.3.2.27]
* SETD7 (110468513): histone-lysine N-methyltransferase SETD7 [K11431; EC 2.1.1.364]
* CREBBP (110476109): CREB-binding protein isoform X1 [K04498; EC 2.3.1.48]
* EP300 (110483149): histone acetyltransferase p300 [K04498; EC 2.3.1.48]
* SIRT1 (110469870): NAD-dependent protein deacetylase sirtuin-1 [K11411; EC 2.3.1.286]
* USP7 (110475648): ubiquitin carboxyl-terminal hydrolase 7 isoform X1 [K11838; EC 3.4.19.12]
* 110474551: solute carrier family 2, facilitated glucose transporter member 4-like [K07191]
* MAPK8 (110475182): mitogen-activated protein kinase 8 isoform X1 [K04440; EC 2.7.11.24]
* MAPK10 (110480954): mitogen-activated protein kinase 10 isoform X1 [K04440; EC 2.7.11.24]
* MAPK9 (110482776): mitogen-activated protein kinase 9 isoform X1 [K04440; EC 2.7.11.24]
* STK4 (110469282): serine/threonine-protein kinase 4 isoform X1 [K04411]
* IGF1 (110473651): insulin-like growth factor I isoform X1 [K05459]
* IGF1R (110482986): insulin-like growth factor 1 receptor isoform X1 [K05087; EC 2.7.10.1]
* INS (110468670): insulin [K04526]
* INSR (110479633): insulin receptor [K04527; EC 2.7.10.1]
* IRS1 (110483660): insulin receptor substrate 1 [K16172]
* IRS2 (110478760): insulin receptor substrate 2 isoform X1 [K07187]
* IRS4 (110480059): insulin receptor substrate 4 [K07187]
* PIK3CD (110474406): phosphatidylinositol 4,5-bisphosphate 3-kinase catalytic subunit delta isoform isoform X1 [K00922; EC 2.7.1.153]
* PIK3CA (110478031): phosphatidylinositol 4,5-bisphosphate 3-kinase catalytic subunit alpha isoform [K00922; EC 2.7.1.153]
* PIK3CB (110484828): phosphatidylinositol 4,5-bisphosphate 3-kinase catalytic subunit beta isoform [K00922; EC 2.7.1.153]
* PIK3R3 (110469696): phosphatidylinositol 3-kinase regulatory subunit gamma isoform X1 [K02649]
* PIK3R1 (110472594): phosphatidylinositol 3-kinase regulatory subunit alpha isoform X1 [K02649]
* PIK3R2 (110478008): phosphatidylinositol 3-kinase regulatory subunit beta [K02649]
* PDPK1 (110477756): 3-phosphoinositide-dependent protein kinase 1 isoform X1 [K06276; EC 2.7.11.1]
* CHUK (110474031): inhibitor of nuclear factor kappa-B kinase subunit alpha [K04467; EC 2.7.11.10]
* IKBKB (110473406): inhibitor of nuclear factor kappa-B kinase subunit beta [K07209; EC 2.7.11.10]
* PTEN (110474026): phosphatidylinositol 3,4,5-trisphosphate 3-phosphatase and dual-specificity protein phosphatase PTEN [K01110; EC 3.1.3.16, 3.1.3.48, 3.1.3.67]
* AKT1 (110469800): RAC-alpha serine/threonine-protein kinase [K04456; EC 2.7.11.1]
* AKT3 (110481679): RAC-gamma serine/threonine-protein kinase isoform X1 [K04456; EC 2.7.11.1]
* SGK1 (110476052): serine/threonine-protein kinase Sgk1 isoform X1 [K13302; EC 2.7.11.1]
* SGK2 (110473166): serine/threonine-protein kinase Sgk2 isoform X1 [K13303; EC 2.7.11.1]
* SGK3 (110484723): serine/threonine-protein kinase Sgk3 isoform X1 [K13304; EC 2.7.11.1]
* FOXO1 (110468577): forkhead box protein O1 [K07201]
* FOXO3 (110483710): forkhead box protein O3 [K09408]
* FOXO4 (110472667): forkhead box protein O4 [K12358]
* FOXO6 (110484291): forkhead box protein O6 [K17847]
* GRM1 (110468842): metabotropic glutamate receptor 1 isoform X1 [K04603]
* HOMER1 (110470995): homer protein homolog 1 isoform X2 [K15010]
* HOMER2 (110474268): homer protein homolog 2 isoform X1 [K15010]
* HOMER3 (110478327): homer protein homolog 3 [K15010]
* AGAP2 (110481831): arf-GAP with GTPase, ANK repeat and PH domain-containing protein 2 [K17848]
* CSNK1E (110483800): casein kinase I [K08960; EC 2.7.11.1]
* IL6 (110474585): interleukin-6 [K05405]
* IL10 (110473089): interleukin-10 [K05443]
* STAT3 (110471842): signal transducer and activator of transcription 3 [K04692]
* EGF (110467994): pro-epidermal growth factor isoform X1 [K04357]
* EGFR (110471171): epidermal growth factor receptor isoform X1 [K04361; EC 2.7.10.1]
* GRB2 (110484064): growth factor receptor-bound protein 2 [K04364]
* SOS2 (110473496): son of sevenless homolog 2 [K03099]
* SOS1 (110474839): son of sevenless homolog 1 isoform X1 [K03099]
* HRAS (110484448): GTPase HRas [K02833]
* KRAS (110474885): GTPase KRas isoform X1 [K07827]
* NRAS (110473049): GTPase NRas [K07828]
* BRAF (110482598): serine/threonine-protein kinase B-raf isoform X1 [K04365; EC 2.7.11.1]
* RAF1 (110470647): RAF proto-oncogene serine/threonine-protein kinase isoform X1 [K04366; EC 2.7.11.1]
* MAP2K1 (110482957): dual specificity mitogen-activated protein kinase kinase 1 [K04368; EC 2.7.12.2]
* MAP2K2 (110478470): dual specificity mitogen-activated protein kinase kinase 2 [K04369; EC 2.7.12.2]
* MAPK1 (110481332): mitogen-activated protein kinase 1 [K04371; EC 2.7.11.24]
* MAPK13 (110473464): mitogen-activated protein kinase 13 [K04441; EC 2.7.11.24]
* MAPK14 (110473465): mitogen-activated protein kinase 14 isoform X1 [K04441; EC 2.7.11.24]
* MAPK11 (110484504): mitogen-activated protein kinase 11 [K04441; EC 2.7.11.24]
* MAPK12 (110484512): mitogen-activated protein kinase 12 isoform X1 [K04441; EC 2.7.11.24]
* CDK2 (110482124): cyclin-dependent kinase 2 [K02206; EC 2.7.11.22]
* FOXG1 (110475292): forkhead box protein G1 [K09385]
* CCNB2 (110471415): G2/mitotic-specific cyclin-B2 [K21770]
* CCNB3 (110480087): G2/mitotic-specific cyclin-B3 [K21771]
* CCND1 (110469631): G1/S-specific cyclin-D1 [K04503]
* CCND2 (110479030): G1/S-specific cyclin-D2 [K10151]
* CCNG2 (110471195): cyclin-G2 [K10146]
* CDKN1A (110473068): cyclin-dependent kinase inhibitor 1 [K06625]
* CDKN1B (110472989): cyclin-dependent kinase inhibitor 1B [K06624]
* RBL2 (110484429): retinoblastoma-like protein 2 isoform X1 [K16332]
* PLK1 (110479539): serine/threonine-protein kinase PLK1 [K06631; EC 2.7.11.21]
* PLK2 (110472561): serine/threonine-protein kinase PLK2 [K08861; EC 2.7.11.21]
* PLK3 (110467658): serine/threonine-protein kinase PLK3 [K08862; EC 2.7.11.21]
* PLK4 (110476542): serine/threonine-protein kinase PLK4 [K08863; EC 2.7.11.21]
* GADD45G (110470637): growth arrest and DNA damage-inducible protein GADD45 gamma [K04402]
* GADD45A (110473245): growth arrest and DNA damage-inducible protein GADD45 alpha [K04402]
* GADD45B (110477899): growth arrest and DNA damage-inducible protein GADD45 beta [K04402]
* FASLG (110478980): tumor necrosis factor ligand superfamily member 6 [K04389]
* BCL2L11 (110474316): bcl-2-like protein 11 [K16341]
* TNFSF10 (110480362): tumor necrosis factor ligand superfamily member 10 [K04721]
* BCL6 (110473899): B-cell lymphoma 6 protein isoform X1 [K15618]
* 110468706: BCL2/adenovirus E1B 19 kDa protein-interacting protein 3 [K15464]
* BNIP3 (110481461): BCL2/adenovirus E1B 19 kDa protein-interacting protein 3 [K15464]
* ATG12 (110479136): ubiquitin-like protein ATG12 [K08336]
* GABARAPL2 (110468747): gamma-aminobutyric acid receptor-associated protein-like 2 [K08341]
* GABARAPL1 (110475218): gamma-aminobutyric acid receptor-associated protein-like 1 [K08341]
* GABARAP (110482133): gamma-aminobutyric acid receptor-associated protein [K08341]
* CAT (110484924): catalase [K03781; EC 1.11.1.6]
* SOD2 (110476040): superoxide dismutase [Mn], mitochondrial [K04564; EC 1.15.1.1]
* ATM (110470034): serine-protein kinase ATM isoform X1 [K04728; EC 2.7.11.1]
* PCK1 (110483554): phosphoenolpyruvate carboxykinase, cytosolic [GTP] [K01596; EC 4.1.1.32]
* G6PC1 (110471826): glucose-6-phosphatase catalytic subunit 1 [K01084; EC 3.1.3.9]
* G6PC2 (110472766): glucose-6-phosphatase 2 isoform X1 [K01084; EC 3.1.3.9]
* G6PC3 (110474805): glucose-6-phosphatase 3 [K01084; EC 3.1.3.9]
* IL7R (110482656): interleukin-7 receptor subunit alpha [K05072]
* KLF2 (110475730): Krueppel-like factor 2 [K17845]
* S1PR1 (110477493): sphingosine 1-phosphate receptor 1 [K04288]
* S1PR4 (110475784): sphingosine 1-phosphate receptor 4 [K04293]
* RAG1 (110484459): V(D)J recombination-activating protein 1 [K10628; EC 2.3.2.27]
* RAG2 (110484467): V(D)J recombination-activating protein 2 [K10988]
* FBXO32 (110479277): F-box only protein 32 [K10305]
* FBXO25 (110482150): F-box only protein 25 isoform X1 [K10305]
